Organism: Thermus thermophilus HB8, genome GCF_000091545.1 (Deinococcota); 4 of 11 orthologous groups of one pathway present.

- Gdh, Glucose 1-dehydrogenase (COG1063; EC 1.1.1.47): TTH_RS02090 (WP_011172490.1, 344 aa), TTH_RS02965 (WP_011228031.1, 343 aa), TTH_RS03960 (WP_011228180.1, 363 aa)
- Gnl, Gluconolactonase (COG3386; EC 3.1.1.17): TTH_RS00165 (WP_011227656.1, 324 aa)
- Gad, Gluconate dehydratase (COG4948; EC 4.2.1.39): TTH_RS04510 (WP_011228259.1, 369 aa), TTH_RS09260 (WP_164926074.1, 361 aa)
- GckA, Glycerate 2-kinase (COG2379; EC 2.7.1.165): TTH_RS02610 (WP_011227981.1, 406 aa)
Not found in this genome: Gld (COG2303), GntK (COG3265), GntF (COG1070), CutA (COG1529), CutB (COG1319), CutC (COG2080), GarK (COG1929)

Pathway or system: Non-phosphorylated Entner-Doudoroff pathway.
